Organism: Brenneria alni. Proteins placed by automatic annotation (unreviewed entries).

Sub-pathway: phosphatidylethanolamine from CDP-diacylglycerol
Step 2 of 2: phosphatidylserine decarboxylase (EC 4.1.1.65). Genes: psd (BIY29_15600, A0A421DKQ8)
  a 1,2-diacyl-sn-glycero-3-phospho-L-serine + H(+) = a 1,2-diacyl-sn-glycero-3-phosphoethanolamine + CO2 [RHEA:20828]

Pathway: phosphatidylethanolamine biosynthesis (phospholipid metabolism) in Brenneria alni.
